MapMan bin: Protein modification > phosphorylation > protein serine/threonine phosphatase superfamily > PPP Fe-Zn-dependent phosphatase families > PP2A-class  phosphatase complexes
Species: Oryza sativa ssp. indica
Database: MapMan bin assignment (PLAZA 5.0)
Identifier: 18.4.25.1.2
Parent bin: Protein modification > phosphorylation > protein serine/threonine phosphatase superfamily > PPP Fe-Zn-dependent phosphatase families
Child terms with annotated genes: Protein modification > phosphorylation > protein serine/threonine phosphatase superfamily > PPP Fe-Zn-dependent phosphatase families > PP2A-class  phosphatase complexes > scaffold component A (1); Protein modification > phosphorylation > protein serine/threonine phosphatase superfamily > PPP Fe-Zn-dependent phosphatase families > PP2A-class  phosphatase complexes > regulatory component B (3); Protein modification > phosphorylation > protein serine/threonine phosphatase superfamily > PPP Fe-Zn-dependent phosphatase families > PP2A-class  phosphatase complexes > regulatory component B1 (9); Protein modification > phosphorylation > protein serine/threonine phosphatase superfamily > PPP Fe-Zn-dependent phosphatase families > PP2A-class  phosphatase complexes > regulatory component B2 (3); Protein modification > phosphorylation > protein serine/threonine phosphatase superfamily > PPP Fe-Zn-dependent phosphatase families > PP2A-class  phosphatase complexes > catalytic component C (5)

Protein modification > phosphorylation > protein serine/threonine phosphatase superfamily > PPP Fe-Zn-dependent phosphatase families > PP2A-class  phosphatase complexes > scaffold component A (1):
OsR498G0916826000.01

Protein modification > phosphorylation > protein serine/threonine phosphatase superfamily > PPP Fe-Zn-dependent phosphatase families > PP2A-class  phosphatase complexes > regulatory component B (3):
- OsR498G0101474500.01
- OsR498G0203248800.01
- OsR498G0612775700.01

Protein modification > phosphorylation > protein serine/threonine phosphatase superfamily > PPP Fe-Zn-dependent phosphatase families > PP2A-class  phosphatase complexes > regulatory component B1 (9):
- OsR498G0100264200.01
- OsR498G0306806200.01
- OsR498G0307356300.01
- OsR498G0408787800.01
- OsR498G0509853800.01
- OsR498G0511316100.01
- OsR498G0713984000.01
- OsR498G0815094200.01
- OsR498G0917889800.01

Protein modification > phosphorylation > protein serine/threonine phosphatase superfamily > PPP Fe-Zn-dependent phosphatase families > PP2A-class  phosphatase complexes > regulatory component B2 (3):
- OsR498G1018900500.01
- OsR498G0509740100.01
- OsR498G0203135000.01

Protein modification > phosphorylation > protein serine/threonine phosphatase superfamily > PPP Fe-Zn-dependent phosphatase families > PP2A-class  phosphatase complexes > catalytic component C (5):
OsR498G0203225400.01, OsR498G0305290200.01, OsR498G0307234100.01, OsR498G0612814100.01, OsR498G1018704300.01
